Purine nucleoside salvage in Phycisphaera mikurensis NBRC 102666

Class: Purine metabolism. Proteins placed by automatic annotation (unreviewed entries).

Member: purine-nucleoside phosphorylase (EC 2.4.2.1). Genes: mtaP (PSMK_18930, I0IFL4)
  a purine D-ribonucleoside + phosphate = a purine nucleobase + alpha-D-ribose 1-phosphate [RHEA:19805]
